AGORA2 Bacteroides xylanisolvens ERR2221366: Ubiquinone and other terpenoid-quinone biosynthesis
Organism: Bacteroides xylanisolvens ERR2221366
18 reactions and 5 genes.

1. Chorismate pyruvate lyase, EC 4.1.3.40
   chorismate => 4-hydroxybenzoate + Pyruvate  (cytosol)

2. Hydroxybenzoate octaprenyltransferase, EC 2.5.1.39
   4-hydroxybenzoate + all-trans-Octaprenyl diphosphate => 3-Octaprenyl-4-hydroxybenzoate + Diphosphate  (cytosol)

3. Octaprenyl-hydroxybenzoate decarboxylase, EC 4.1.1.-
   3-Octaprenyl-4-hydroxybenzoate + proton => 2-Octaprenylphenol + Carbon dioxide  (cytosol)

4. 2-Octaprenylphenol hydroxylase (anaerobic)
   2-Octaprenylphenol + 2 ATP + 3 Water + Nicotinamide adenine dinucleotide => 2-Octaprenyl-6-hydroxyphenol + 2 ADP + 3 proton + Nicotinamide adenine dinucleotide - reduced + 2 hydrogenphosphate  (cytosol)

5. 2-octaprenyl-6-hydroxyphenol methylase, EC 2.1.1.222, 2.1.1.64
   2-Octaprenyl-6-hydroxyphenol + S-Adenosyl-L-methionine => 2-Octaprenyl-6-methoxyphenol + S-Adenosyl-L-homocysteine + proton  (cytosol)

6. 2-octaprenyl-6-methoxyphenol hydroxylase (anaerobic), EC 1.14.13.-
   2-Octaprenyl-6-methoxyphenol + 2 ATP + 3 Water + Nicotinamide adenine dinucleotide => 2-Octaprenyl-6-methoxy-1,4-benzoquinol + 2 ADP + 3 proton + Nicotinamide adenine dinucleotide - reduced + 2 hydrogenphosphate  (cytosol)

7. 2-Octaprenyl-6-methoxy-benzoquinol methylase, EC 2.1.1.201
   2-Octaprenyl-6-methoxy-1,4-benzoquinol + S-Adenosyl-L-methionine => 2-Octaprenyl-3-methyl-6-methoxy- 1,4-benzoquinol + S-Adenosyl-L-homocysteine + proton  (cytosol)

8. 2-Octaprenyl-3-methyl-6-methoxy-1,4-benzoquinol hydroxylase (anaerobic), EC 1.14.13.-
   2-Octaprenyl-3-methyl-6-methoxy- 1,4-benzoquinol + 2 ATP + 3 Water + Nicotinamide adenine dinucleotide => 2-Octaprenyl-3-methyl-5-hydroxy-6-methoxy-1,4-benzoquinol + 2 ADP + 3 proton + Nicotinamide adenine dinucleotide - reduced + 2 hydrogenphosphate  (cytosol)

9. 3-Dimethylubiquinonol 3-methyltransferase, EC 2.1.1.64
   2-Octaprenyl-3-methyl-5-hydroxy-6-methoxy-1,4-benzoquinol + S-Adenosyl-L-methionine => S-Adenosyl-L-homocysteine + proton + Ubiquinol-8  (cytosol)

10. isochorismate synthase, EC 5.4.99.6
   chorismate <=> Isochorismate  (cytosol)
   Genes: ERR2221366.contigs.RAST.CDS.5068 or ERR2221366.contigs.RAST.CDS.5068

11. 2-succinyl-5-enolpyruvyl-6-hydroxy-3-cyclohexene-1-carboxylic-acid synthase, EC 2.2.1.9
   2-Oxoglutarate + proton + Isochorismate => 2-Succinyl-5-enolpyruvyl-6-hydroxy-3-cyclohexene-1-carboxylate + Carbon dioxide  (cytosol)
   Genes: ERR2221366.contigs.RAST.CDS.5067

12. 2-succinyl-6-hydroxy-2,4-cyclohexadiene-1-carboxylate synthase, EC 4.2.99.20
   2-Succinyl-5-enolpyruvyl-6-hydroxy-3-cyclohexene-1-carboxylate => 2-Succinyl-6-hydroxy-2,4-cyclohexadiene-1-carboxylate + Pyruvate  (cytosol)

13. O-succinylbenzoate-CoA synthase, EC 4.2.1.-
   2-Succinyl-6-hydroxy-2,4-cyclohexadiene-1-carboxylate => Water + o-Succinylbenzoate  (cytosol)
   Genes: ERR2221366.contigs.RAST.CDS.5065

14. o-succinylbenzoate-CoA ligase, EC 6.2.1.26
   ATP + Coenzyme A + o-Succinylbenzoate => AMP + Diphosphate + O-Succinylbenzoyl-CoA  (cytosol)
   Genes: ERR2221366.contigs.RAST.CDS.5064

15. 1,4-dihydroxy-2-naphthoyl-CoA synthase
   proton + O-Succinylbenzoyl-CoA => 1,4-Dihydroxy-2-naphthoyl-CoA + Water  (cytosol)
   Genes: ERR2221366.contigs.RAST.CDS.5066

16. naphthoate synthase, EC 4.1.3.36
   O-Succinylbenzoyl-CoA => Coenzyme A + 1,4-Dihydroxy-2-naphthoate  (cytosol)
   Genes: ERR2221366.contigs.RAST.CDS.5066

17. 1,4-dihydroxy-2-naphthoate octaprenyltransferase, EC 2.5.1.74
   1,4-Dihydroxy-2-naphthoate + proton + all-trans-Octaprenyl diphosphate => 2-Demethylmenaquinol 8 + Carbon dioxide + Diphosphate  (cytosol)

18. S-adenosylmethione:2-demthylmenaquinole methyltransferase (menaquinone 8), EC 2.1.1.163
   2-Demethylmenaquinol 8 + S-Adenosyl-L-methionine => S-Adenosyl-L-homocysteine + proton + Menaquinol 8  (cytosol)